A KEGG organism pathway
Organism: Acinetobacter suaedae (Prokaryotes > Bacteria > other Gammaproteobacteria > Acinetobacter)
Projected from a reference pathway through KEGG orthologs, so not all of it need apply to this organism.
Only part of this genome's gene assignments is listed here.

[Reaction sequence 1 (genes listed for only part of it)]
1) Pyruvate => (S)-2-Acetolactate. (S)-2-Acetolactate + CO2 <=> 2 Pyruvate (R00226, EC 2.2.1.6). Catalysed by acetolactate synthase I/III small subunit: ilvN (F2A31_12950).
2) (S)-2-Acetolactate <=> 3-Hydroxy-3-methyl-2-oxobutanoic acid (R05071, EC 1.1.1.86). Catalysed by ketol-acid reductoisomerase: ilvC (F2A31_12945).
3) 3-Hydroxy-3-methyl-2-oxobutanoic acid <=> (R)-2,3-Dihydroxy-3-methylbutanoate. (R)-2,3-Dihydroxy-3-methylbutanoate + NADP+ <=> 3-Hydroxy-3-methyl-2-oxobutanoic acid + NADPH + H+ (R04440, EC 1.1.1.86). Catalysed by ketol-acid reductoisomerase: ilvC.
Alternative to steps 2-3: (S)-2-Acetolactate => (R)-2,3-Dihydroxy-3-methylbutanoate. (R)-2,3-Dihydroxy-3-methylbutanoate + NADP+ <=> (S)-2-Acetolactate + NADPH + H+ (R04439, EC 1.1.1.86). Catalysed by ketol-acid reductoisomerase: ilvC.
4) (R)-2,3-Dihydroxy-3-methylbutanoate => 3-Methyl-2-oxobutanoic acid. (R)-2,3-Dihydroxy-3-methylbutanoate <=> 3-Methyl-2-oxobutanoic acid + H2O (R04441, EC 4.2.1.9). Catalysed by dihydroxy-acid dehydratase: ilvD (F2A31_00145).
5) 3-Methyl-2-oxobutanoic acid => L-Valine. Reaction R01214.
6) New starting compound: 2-Oxobutanoate => (S)-2-Aceto-2-hydroxybutanoate. Pyruvate + 2-Oxobutanoate <=> (S)-2-Aceto-2-hydroxybutanoate + CO2 (R08648, EC 2.2.1.6). Catalysed by acetolactate synthase I/III small subunit: ilvN.
7) (S)-2-Aceto-2-hydroxybutanoate <=> (R)-3-Hydroxy-3-methyl-2-oxopentanoate (R05069, EC 1.1.1.86). Catalysed by ketol-acid reductoisomerase: ilvC.
8) (R)-3-Hydroxy-3-methyl-2-oxopentanoate <=> (R)-2,3-Dihydroxy-3-methylpentanoate. (R)-2,3-Dihydroxy-3-methylpentanoate + NADP+ <=> (R)-3-Hydroxy-3-methyl-2-oxopentanoate + NADPH + H+ (R05068, EC 1.1.1.86). Catalysed by ketol-acid reductoisomerase: ilvC.
9) (R)-2,3-Dihydroxy-3-methylpentanoate => (S)-3-Methyl-2-oxopentanoic acid. (R)-2,3-Dihydroxy-3-methylpentanoate <=> (S)-3-Methyl-2-oxopentanoic acid + H2O (R05070, EC 4.2.1.9). Catalysed by dihydroxy-acid dehydratase: ilvD.
10) (S)-3-Methyl-2-oxopentanoic acid => L-Isoleucine. Reaction R02199.

[Reaction sequence 2]
1) 3-Methyl-2-oxobutanoic acid + Acetyl-CoA => alpha-Isopropylmalate. alpha-Isopropylmalate + CoA <=> Acetyl-CoA + 3-Methyl-2-oxobutanoic acid + H2O (R01213, EC 2.3.3.13). Catalysed by 2-isopropylmalate synthase: leuA (F2A31_02300), leuA (F2A31_14990).
2) alpha-Isopropylmalate <=> (2R,3S)-3-Isopropylmalate. alpha-Isopropylmalate <=> 2-Isopropylmaleate + H2O (R03968, EC 4.2.1.33). Catalysed by 3-isopropylmalate/(R)-2-methylmalate dehydratase large subunit: leuC (F2A31_13505); 3-isopropylmalate/(R)-2-methylmalate dehydratase small subunit: leuD (F2A31_13500). Then: (2R,3S)-3-Isopropylmalate <=> 2-Isopropylmaleate + H2O (R04001, EC 4.2.1.33). Catalysed by 3-isopropylmalate/(R)-2-methylmalate dehydratase large subunit: leuC; 3-isopropylmalate/(R)-2-methylmalate dehydratase small subunit: leuD.
3) (2R,3S)-3-Isopropylmalate => 4-Methyl-2-oxopentanoate. (2R,3S)-3-Isopropylmalate + NAD+ <=> (2S)-2-Isopropyl-3-oxosuccinate + NADH + H+ (R04426, EC 1.1.1.85). Catalysed by 3-isopropylmalate dehydrogenase: leuB (F2A31_13490). Then: 4-Methyl-2-oxopentanoate + CO2 <=> (2S)-2-Isopropyl-3-oxosuccinate (R01652). Non-enzymatic.

[Reaction sequence 3 (genes listed for only part of it)]
1) Pyruvate => (R)-2-Methylmalate. Reaction R07399.
2) (R)-2-Methylmalate => 2-Methylmaleate. (R)-2-Methylmalate <=> 2-Methylmaleate + H2O (R03896, EC 4.2.1.35). Catalysed by 3-isopropylmalate/(R)-2-methylmalate dehydratase large subunit: leuC; 3-isopropylmalate/(R)-2-methylmalate dehydratase small subunit: leuD.
3) 2-Methylmaleate => D-erythro-3-Methylmalate. 2-Methylmaleate + H2O <=> D-erythro-3-Methylmalate (R03898, EC 4.2.1.35). Catalysed by 3-isopropylmalate/(R)-2-methylmalate dehydratase large subunit: leuC; 3-isopropylmalate/(R)-2-methylmalate dehydratase small subunit: leuD.
4) D-erythro-3-Methylmalate => 2-Oxobutanoate. 2-Oxobutanoate + CO2 + NADH + H+ <=> D-erythro-3-Methylmalate + NAD+ (R00994, EC 1.1.1.85). Catalysed by 3-isopropylmalate dehydrogenase: leuB.

[Further reactions]
L-Threonine => 2-Oxobutanoate. L-Threonine <=> 2-Oxobutanoate + Ammonia (R00996, EC 4.3.1.19). Catalysed by threonine dehydratase: ilvA (F2A31_07415).
3-Methyl-2-oxobutanoic acid <=> L-Valine. L-Valine + Pyruvate <=> 3-Methyl-2-oxobutanoic acid + L-Alanine (R01215, EC 2.6.1.66). Catalysed by alanine-synthesizing transaminase: F2A31_06845.

Name of this pathway: Valine, leucine and isoleucine biosynthesis - Acinetobacter suaedae
KEGG pathway asue00290
Class: Metabolism > Amino acid metabolism

[Modules complete in this genome]
Valine/isoleucine biosynthesis, pyruvate => valine / 2-oxobutanoate => isoleucine (M00019)
Isoleucine biosynthesis, threonine => 2-oxobutanoate => isoleucine (M00570)
Leucine biosynthesis, 2-oxoisovalerate => 2-oxoisocaproate (M00432)
